Organism: Avicennia marina
Source: MapMan bin assignment (PLAZA 5.0)

Genes assigned to this bin (2):
- MSTRG.10382
- MSTRG.26138

MapMan bin: RNA processing > organelle machinery > pre-mRNA splicing > mitochondrial RNA splicing > group-II intron splicing > type-II splicing factor (nMAT3/4)
Identifier: 16.11.4.2.1.3
Parent bin: RNA processing > organelle machinery > pre-mRNA splicing > mitochondrial RNA splicing > group-II intron splicing
